MapMan bin: Carbohydrate metabolism > starch metabolism > degradation > hydrolysis and phosphorolysis > starch-debranching activities > pullulanase (PU1)
Species: Ceratophyllum demersum
Database: MapMan bin assignment (PLAZA 5.0)
Identifier: 3.2.3.3.2.2
Parent bin: Carbohydrate metabolism > starch metabolism > degradation > hydrolysis and phosphorolysis > starch-debranching activities

Genes assigned to this bin (1):
- CDE02G0888
